Path2Models BMID000000140306: Peptidoglycan biosynthesis
Organism: Paenibacillus terrae (strain HPL-003)
14 reactions and 12 genes.
The model assigns no subsystems; reactions are grouped by the KEGG pathway of their KEGG reaction, so a group may be only a fragment of its pathway. Arrows are two-way because the pipeline did not curate directions.

1. UDP-N-acetylmuramoyl-L-alanyl-D-glutamyl-meso-2,6-diaminoheptanedioate:D-alanyl-D-alanine ligase(ADP-forming) (MNXR5251_i), EC 6.3.2.10, 6.3.2.15
   H(+) + UDP-N-acetylmuramoyl-L-alanyl-D-glutamyl-6-carboxy-L-lysyl-D-alanyl-D-alanine + ADP + phosphate <=> UDP-N-acetylmuramoyl-L-alanyl-D-gamma-glutamyl-meso-2,6-diaminoheptanedioate(4-) + ATP + D-alanyl-D-alanine  (intracellular)
   Genes: HPL003_25205

2. D-alanine:D-alanine ligase (ADP-forming) (MNXR614_i), EC 6.3.2.4
   H(+) + D-alanyl-D-alanine + ADP + phosphate <=> 2 D-alanine zwitterion + ATP  (intracellular)
   Genes: HPL003_11550

3. UDP-N-acetylmuramoyl-L-alanyl-D-glutamyl-L-lysine:alanyl-D-alanine ligase (ADP-forming) (MNXR56012_i), EC 6.3.2.10
   H(+) + ADP + UDP-N-acetyl-alpha-D-muramoyl-L-alanyl-gamma-D-glutamyl-L-lysyl-D-alanyl-D-alanine + phosphate <=> ATP + D-alanyl-D-alanine + UDP-N-acetylmuramoyl-L-alanyl-D-gamma-glutamyl-L-lysine(3-)  (intracellular)
   Genes: HPL003_25205

4. UDP-N-acetylmuramoyl-L-alanyl-D-glutamate:(L)-meso-2,6-diaminoheptanedioate gamma-ligase (ADP-forming) (MNXR5186_i), EC 6.3.2.13
   H(+) + UDP-N-acetylmuramoyl-L-alanyl-D-gamma-glutamyl-meso-2,6-diaminoheptanedioate(4-) + ADP + phosphate <=> ATP + meso-2,6-diaminopimelic acid dizwitterion + UDP-N-acetylmuramoyl-L-alanyl-D-glutamate(4-)  (intracellular)
   Genes: HPL003_25210

5. UDP-N-acetylmuramoyl-L-alanine:D-glutamate ligase(ADP-forming) (MNXR5205_i), EC 6.3.2.9
   H(+) + ADP + phosphate + UDP-N-acetylmuramoyl-L-alanyl-D-glutamate(4-) <=> UDP-N-acetylmuramoyl-L-alaninate(3-) + ATP + D-glutamate  (intracellular)
   Genes: HPL003_25195

6. UDP-N-acetylmuramate:L-alanine ligase (ADP-forming) (MNXR55986_i), EC 6.3.2.8
   H(+) + UDP-N-acetylmuramoyl-L-alaninate(3-) + ADP + phosphate <=> ATP + L-alanine zwitterion + UDP-N-acetyl-alpha-D-muramate  (intracellular)
   Genes: HPL003_00120

7. UDP-N-acetylmuramate:NADP+ oxidoreductase (MNXR56251_i), EC 1.1.1.158
   H(+) + NADH(2-) + UDP-N-acetyl-3-O-(1-carboxylatovinyl)-alpha-D-glucosamine <=> UDP-N-acetyl-alpha-D-muramate + NAD(+)  (intracellular)
   Genes: HPL003_25180

8. UDP-N-acetylmuramate:NADP+ oxidoreductase (MNXR55988_i), EC 1.1.1.158
   H(+) + UDP-N-acetyl-3-O-(1-carboxylatovinyl)-alpha-D-glucosamine + NADPH <=> NADP(+) + UDP-N-acetyl-alpha-D-muramate  (intracellular)
   Genes: HPL003_25180

9. undecaprenyl-diphosphate phosphohydrolase (MNXR56541_i), EC 3.6.1.27
   H2O + Undecaprenyl diphosphate <=> H(+) + ditrans,octacis-undecaprenyl phosphate + phosphate  (intracellular)
   Genes: HPL003_03090

10. UDPMurAc(oyl-L-Ala-D-gamma-Glu-L-Lys-D-Ala-D-Ala):undecaprenyl-phosphate phospho-N-acetylmuramoyl-pentapeptide-transferase (MNXR59903_i), EC 2.7.8.13
   undecaprenyldiphosphonato-N-acetylmuramoyl-L-alanyl-D-gamma-glutamyl-L-lysyl-D-alanyl-D-alanine + UMP(2-) <=> UDP-N-acetyl-alpha-D-muramoyl-L-alanyl-gamma-D-glutamyl-L-lysyl-D-alanyl-D-alanine + ditrans,octacis-undecaprenyl phosphate  (intracellular)
   Genes: HPL003_25200

11. UDP-N-acetylmuramoyl-L-alanyl-gamma-D-glutamyl-meso-2,6-diaminopimeloyl-D-alanyl-D-alanine:undecaprenyl-phosphate phospho-N-acetylmuramoyl-pentapeptide-transferase (MNXR36199_i), EC 2.7.8.13
   UDP-N-acetylmuramoyl-L-alanyl-D-glutamyl-6-carboxy-L-lysyl-D-alanyl-D-alanine + ditrans,octacis-undecaprenyl phosphate <=> N-acetylmuramoyl-L-alanyl-D-glutamyl-meso-2,6-diaminopimelyl-D-alanyl-D-alanine-diphosphoundecaprenol + UMP(2-)  (intracellular)
   Genes: HPL003_25200

12. UDP-N-acetyl-D-glucosamine:undecaprenyl-diphospho-N-acetylmuramoyl-L-alanyl-gamma-D-glutamyl-meso-2,6-diaminopimeloyl-D-alanyl-D-alanine 4-beta-N-acetylglucosaminlytransferase (MNXR55985_i), EC 2.4.1.227
   H(+) + N-acetylmuramoyl-L-alanyl-D-glutamyl-meso-2,6-diaminopimelyl-D-alanyl-D-alanine-diphosphoundecaprenyl-N-acetylglucosamine + UDP <=> N-acetylmuramoyl-L-alanyl-D-glutamyl-meso-2,6-diaminopimelyl-D-alanyl-D-alanine-diphosphoundecaprenol + UDP-N-acetyl-alpha-D-glucosamine(2-)  (intracellular)
   Genes: HPL003_25185

13. Phosphoenolpyruvate:UDP-N-acetyl-D-glucosamine 1-carboxyvinyl-transferase (MNXR55980_i), EC 2.5.1.7
   UDP-N-acetyl-alpha-D-glucosamine(2-) + phosphoenolpyruvate <=> UDP-N-acetyl-3-O-(1-carboxylatovinyl)-alpha-D-glucosamine + phosphate  (intracellular)
   Genes: HPL003_04735 or HPL003_08165 or HPL003_25175

14. UDP-N-acetyl-D-glucosamine:N-acetyl-alpha-D-muramyl(oyl-L-Ala-gamma-D-Glu-L-Lys-D-Ala-D-Ala)-diphosphoundecaprenol 4-beta-N-acetylglucosaminlytransferase (MNXR55984_i), EC 2.4.1.227
   H(+) + undecaprenyldiphosphonato-N-acetyl-(N-acetylglucosaminyl)muramoyl-L-alanyl-gamma-D-glutamyl-L-lysyl-D-alanyl-D-alanine + UDP <=> undecaprenyldiphosphonato-N-acetylmuramoyl-L-alanyl-D-gamma-glutamyl-L-lysyl-D-alanyl-D-alanine + UDP-N-acetyl-alpha-D-glucosamine(2-)  (intracellular)
   Genes: HPL003_25185